# Alanine, aspartate and glutamate metabolism - Candidatus Nitrososphaera gargensis
KEGG pathway nga00250
Organism: Candidatus Nitrososphaera gargensis (Prokaryotes > Archaea > Nitrososphaerota > Nitrososphaera)
Projected from a reference pathway through KEGG orthologs, so not all of it need apply to this organism.
Class: Metabolism > Amino acid metabolism

## GABA (gamma-Aminobutyrate) shunt (module M00027, partly present)
1. L-Glutamate => 4-Aminobutanoate. Reaction R00261. No gene is listed for this step.
2. 4-Aminobutanoate <=> Succinate semialdehyde. 4-Aminobutanoate + 2-Oxoglutarate <=> Succinate semialdehyde + L-Glutamate (R01648, EC 2.6.1.19). Catalysed by 4-aminobutyrate aminotransferase: argD1 (Ngar_c13370).
3. Succinate semialdehyde => Succinate. Succinate semialdehyde + NAD+ + H2O <=> Succinate + NADH + H+ (R00713, EC 1.2.1.16). Catalysed by succinate-semialdehyde dehydrogenase / glutarate-semialdehyde dehydrogenase: gabD (Ngar_c26830). Alternatively: Succinate semialdehyde + NADP+ + H2O <=> Succinate + NADPH + H+ (R00714, EC 1.2.1.16, 1.2.1.79). Catalysed by succinate-semialdehyde dehydrogenase / glutarate-semialdehyde dehydrogenase: gabD.

## Further reactions
L-Glutamate <=> Ammonia + 2-Oxoglutarate. L-Glutamate + NAD+ + H2O <=> 2-Oxoglutarate + Ammonia + NADH + H+ (R00243, EC 1.4.1.3). Catalysed by glutamate dehydrogenase (NAD(P)+): gdhA (Ngar_c10960).
L-Glutamate <=> Ammonia + 2-Oxoglutarate. L-Glutamate + NADP+ + H2O <=> 2-Oxoglutarate + Ammonia + NADPH + H+ (R00248, EC 1.4.1.3). Catalysed by glutamate dehydrogenase (NAD(P)+): gdhA.
L-Glutamate => L-Glutamine. ATP + L-Glutamate + Ammonia <=> ADP + Orthophosphate + L-Glutamine (R00253, EC 6.3.1.2). Catalysed by glutamine synthetase: glnA1 (Ngar_c13430), glnA2 (Ngar_c35220).
L-Glutamine => Ammonia + L-Glutamate. L-Glutamine + H2O <=> L-Glutamate + Ammonia (R00256, EC 3.5.1.2, 6.3.5.5). Catalysed by carbamoyl-phosphate synthase large subunit: Ngar_c14900, Ngar_c14960, carB (Ngar_c22480), Ngar_c23250; carbamoyl-phosphate synthase small subunit: carA (Ngar_c22470); phosphoribosylformylglycinamidine synthase subunit PurQ / glutaminase: purQ (Ngar_c15880).
L-Glutamine => Carbamoyl phosphate. 2 ATP + L-Glutamine + HCO3- + H2O <=> 2 ADP + Orthophosphate + L-Glutamate + Carbamoyl phosphate (R00575, EC 6.3.5.5). Catalysed by carbamoyl-phosphate synthase large subunit: Ngar_c14900, Ngar_c14960, carB, Ngar_c23250; carbamoyl-phosphate synthase small subunit: carA.
L-Glutamine => D-Glucosamine 6-phosphate. L-Glutamine + D-Fructose 6-phosphate <=> L-Glutamate + D-Glucosamine 6-phosphate (R00768, EC 2.6.1.16). Catalysed by glutamine---fructose-6-phosphate transaminase (isomerizing): glmS1 (Ngar_c21900), glmS2 (Ngar_c28540).
L-Glutamine => 5-Phosphoribosylamine. 5-Phosphoribosylamine + Diphosphate + L-Glutamate <=> L-Glutamine + 5-Phospho-alpha-D-ribose 1-diphosphate + H2O (R01072, EC 2.4.2.14). Catalysed by amidophosphoribosyltransferase: Ngar_c14770, purF (Ngar_c15900).
(S)-1-Pyrroline-5-carboxylate <=> L-Glutamate. (S)-1-Pyrroline-5-carboxylate + NAD+ + 2 H2O <=> L-Glutamate + NADH + H+ (R00707, EC 1.2.1.88). Catalysed by 1-pyrroline-5-carboxylate dehydrogenase: rocA (Ngar_c32570).
(S)-1-Pyrroline-5-carboxylate <=> L-Glutamate. (S)-1-Pyrroline-5-carboxylate + NADP+ + 2 H2O <=> L-Glutamate + NADPH + H+ (R00708, EC 1.2.1.88). Catalysed by 1-pyrroline-5-carboxylate dehydrogenase: rocA.
Pyruvate => L-Alanine. L-Alanine + NAD+ + H2O <=> Pyruvate + Ammonia + NADH + H+ (R00396, EC 1.4.1.1). Catalysed by alanine dehydrogenase: ald (Ngar_c12550).
L-Aspartate <=> Oxaloacetate. L-Aspartate + 2-Oxoglutarate <=> Oxaloacetate + L-Glutamate (R00355, EC 2.6.1.1). Catalysed by aspartate aminotransferase: aspC (Ngar_c16330).
L-Asparagine => L-Aspartate. L-Asparagine + H2O <=> L-Aspartate + Ammonia (R00485, EC 3.5.1.1). Catalysed by L-asparaginase / beta-aspartyl-peptidase: Ngar_c32850.
L-Aspartate => Fumarate. L-Aspartate <=> Fumarate + Ammonia (R00490, EC 4.3.1.1). Catalysed by aspartate ammonia-lyase: fumC (Ngar_c26780).
L-Aspartate <=> L-Asparagine. ATP + L-Aspartate + L-Glutamine + H2O <=> AMP + Diphosphate + L-Asparagine + L-Glutamate (R00578, EC 6.3.5.4). Catalysed by asparagine synthase (glutamine-hydrolysing): asnB1 (Ngar_c05880), Ngar_c25050, Ngar_c29380.
L-Aspartate => N6-(1,2-Dicarboxyethyl)-AMP. GTP + IMP + L-Aspartate <=> GDP + Orthophosphate + N6-(1,2-Dicarboxyethyl)-AMP (R01135, EC 6.3.4.4). Catalysed by adenylosuccinate synthase: purA (Ngar_c34310).
N6-(1,2-Dicarboxyethyl)-AMP => Fumarate. N6-(1,2-Dicarboxyethyl)-AMP <=> Fumarate + AMP (R01083, EC 4.3.2.2). Catalysed by adenylosuccinate lyase: purB (Ngar_c04510).
L-Aspartate => N-Carbamoyl-L-aspartate. Carbamoyl phosphate + L-Aspartate <=> Orthophosphate + N-Carbamoyl-L-aspartate (R01397, EC 2.1.3.2). Catalysed by aspartate carbamoyltransferase catalytic subunit: pyrB (Ngar_c33680); aspartate carbamoyltransferase regulatory subunit: pyrI (Ngar_c32010).
L-Aspartate => N-(L-Arginino)succinate. ATP + L-Citrulline + L-Aspartate <=> AMP + Diphosphate + N-(L-Arginino)succinate (R01954, EC 6.3.4.5). Catalysed by argininosuccinate synthase: argG (Ngar_c29990).
N-(L-Arginino)succinate => Fumarate. N-(L-Arginino)succinate <=> Fumarate + L-Arginine (R01086, EC 4.3.2.1). Catalysed by argininosuccinate lyase: argH (Ngar_c14590).

## Other genes on the map
asnB2 (Ngar_c27210): asparagine synthase
